L-tryptophan degradation via kynurenine pathway in Erpetoichthys calabaricus

Class: Amino-acid degradation. Proteins placed by automatic annotation (unreviewed entries).

Sub-pathway: L-kynurenine from L-tryptophan
Step 1 of 2: tryptophan 2,3-dioxygenase (EC 1.13.11.11). Genes: TDO2 (A0A8C4RUP5)
  L-tryptophan + O2 = N-formyl-L-kynurenine [RHEA:24536]
